Transport, Inner Membrane in Lacinutrix jangbogonensis PAMC 27137
Subsystem of EMBL GEMs Lacinutrix jangbogonensis PAMC 27137, a genome-scale metabolic model of Lacinutrix jangbogonensis PAMC 27137. It holds 64 reactions and 20 genes.
The model file names no subsystems; reactions are grouped by the subsystem or pathway that their identifiers have in BiGG, VMH, KEGG or MetaCyc, so a group may be only a fragment of its pathway.

1. 1,2 diacylglycerol transport via flipping (periplasm to cytoplasm, n-C16:1)
   1,2-Diacyl-sn-glycerol (dihexadec-9-enoyl, n-C16:1) [periplasm] → 1,2-Diacyl-sn-glycerol (dihexadec-9-enoyl, n-C16:1) [cytosol]

2. 1,2 diacylglycerol transport via flipping (periplasm to cytoplasm, n-C18:1)
   1,2-Diacyl-sn-glycerol (dioctadec-11-enoyl, n-C18:1) [periplasm] → 1,2-Diacyl-sn-glycerol (dioctadec-11-enoyl, n-C18:1) [cytosol]

3. 2-Acyl-sn-glycero-3-phosphoethanolamine (n-C12:0) transporter via facilitated diffusion (periplasm)
   2-Acyl-sn-glycero-3-phosphoethanolamine (n-C12:0) [periplasm] → 2-Acyl-sn-glycero-3-phosphoethanolamine (n-C12:0) [cytosol]

4. 2-Acyl-sn-glycero-3-phosphoethanolamine (n-C14:1) transporter via facilitated diffusion (periplasm)
   2-Acyl-sn-glycero-3-phosphoethanolamine (n-C14:1) [periplasm] → 2-Acyl-sn-glycero-3-phosphoethanolamine (n-C14:1) [cytosol]

5. 2-Acyl-sn-glycero-3-phosphoethanolamine (n-C16:0) transporter via facilitated diffusion (periplasm)
   2-Acyl-sn-glycero-3-phosphoethanolamine (n-C16:0) [periplasm] → 2-Acyl-sn-glycero-3-phosphoethanolamine (n-C16:0) [cytosol]

6. 2-Acyl-sn-glycero-3-phosphoethanolamine (n-C18:0) transporter via facilitated diffusion (periplasm)
   2-Acyl-sn-glycero-3-phosphoethanolamine (n-C18:0) [periplasm] → 2-Acyl-sn-glycero-3-phosphoethanolamine (n-C18:0) [cytosol]

7. 2-Acyl-sn-glycero-3-phosphoethanolamine (n-C18:1) transporter via facilitated diffusion (periplasm)
   2-Acyl-sn-glycero-3-phosphoethanolamine (n-C18:1) [periplasm] → 2-Acyl-sn-glycero-3-phosphoethanolamine (n-C18:1) [cytosol]

8. 2-Acyl-sn-glycero-3-phosphoglycerol (n-C14:0) transporter via facilitated diffusion (periplasm)
   2-Acyl-sn-glycero-3-phosphoglycerol (n-C14:0) [periplasm] → 2-Acyl-sn-glycero-3-phosphoglycerol (n-C14:0) [cytosol]

9. 2-Acyl-sn-glycero-3-phosphoglycerol (n-C14:1) transporter via facilitated diffusion (periplasm)
   2-Acyl-sn-glycero-3-phosphoglycerol (n-C14:1) [periplasm] → 2-Acyl-sn-glycero-3-phosphoglycerol (n-C14:1) [cytosol]

10. 2-Acyl-sn-glycero-3-phosphoglycerol (n-C16:0) transporter via facilitated diffusion (periplasm)
   2-Acyl-sn-glycero-3-phosphoglycerol (n-C16:0) [periplasm] → 2-Acyl-sn-glycero-3-phosphoglycerol (n-C16:0) [cytosol]

11. 2-Acyl-sn-glycero-3-phosphoglycerol (n-C18:0) transporter via facilitated diffusion (periplasm)
   2-Acyl-sn-glycero-3-phosphoglycerol (n-C18:0) [periplasm] → 2-Acyl-sn-glycero-3-phosphoglycerol (n-C18:0) [cytosol]

12. 2-Acyl-sn-glycero-3-phosphoglycerol (n-C18:1) transporter via facilitated diffusion (periplasm)
   2-Acyl-sn-glycero-3-phosphoglycerol (n-C18:1) [periplasm] → 2-Acyl-sn-glycero-3-phosphoglycerol (n-C18:1) [cytosol]

13. 3,4DHBZ1t LPAREN pp RPAREN
   H+ [periplasm] + 3,4-Dihydroxybenzoate [periplasm] ⇌ H+ [cytosol] + 3,4-Dihydroxybenzoate [cytosol]

14. Na+/Isovalerate symport (periplasm)
   Sodium [periplasm] + 3-Methylbutanoic acid [periplasm] → Sodium [cytosol] + 3-Methylbutanoic acid [cytosol]

15. D-alanyl-D-alanine (DalaDala) transport via ABC system (periplasm)
   ATP [cytosol] + H2O [cytosol] + D-Alanyl-D-alanine [periplasm] → ADP [cytosol] + D-Alanyl-D-alanine [cytosol] + H+ [cytosol] + Phosphate [cytosol]

16. L-aspartate transport in via proton symport (periplasm)
   L-Aspartate [periplasm] + H+ [periplasm] → L-Aspartate [cytosol] + H+ [cytosol]
   Genes: WP_034058534.1

17. Catechol transport via diffusion   periplasm
   Catechol [periplasm] ⇌ Catechol [cytosol]

18. CO2 transporter via diffusion (periplasm)
   CO2 [periplasm] ⇌ CO2 [cytosol]
   Genes: none (spontaneous)

19. L-cysteine export via facilitated transport
   L-Cysteine [cytosol] → L-Cysteine [periplasm]
   Genes: WP_034058899.1

20. D-alanine transport in via proton symport (periplasm)
   D-Alanine [periplasm] + H+ [periplasm] → D-Alanine [cytosol] + H+ [cytosol]

21. Ethanol reversible transport via diffusion (periplasm)
   Ethanol [periplasm] ⇌ Ethanol [cytosol]
   Genes: none (spontaneous)

22. Fatty-acid--CoA ligase (isobutanoate transport via vectoral Co-A coupling)
   ATP [cytosol] + CoA [cytosol] + H+ [periplasm] + Isobutyrate [periplasm] → AMP [cytosol] + H+ [cytosol] + Diphosphate [cytosol] + Isobutyryl-CoA [cytosol]

23. Iron (II) transport via ABC system (GTP) (periplasm)
   GTP [cytosol] + H2O [cytosol] + Fe2+ [periplasm] → Fe2+ [cytosol] + GDP [cytosol] + H+ [cytosol] + Phosphate [cytosol]
   Genes: WP_034061560.1

24. Iron (III) transport via ABC system (GTP) (periplasm)
   GTP [cytosol] + H2O [cytosol] + Fe3+ [periplasm] → Fe3+ [cytosol] + GDP [cytosol] + H+ [cytosol] + Phosphate [cytosol]
   Genes: WP_034061560.1

25. Enterochelin transport2 via ABC system periplasm
   ATP [cytosol] + Enterochelin [cytosol] + H2O [cytosol] → ADP [cytosol] + H+ [cytosol] + Phosphate [cytosol] + Enterochelin [periplasm]
   Genes: WP_034058455.1

26. Sn-glycerol-3-phosphoglycerol transport via ABC system (periplasm)
   ATP [cytosol] + H2O [cytosol] + Glycerophosphoglycerol [periplasm] → ADP [cytosol] + Glycerophosphoglycerol [cytosol] + H+ [cytosol] + Phosphate [cytosol]

27. D-glucuronate transport via proton symport, reversible (periplasm)
   D-Glucuronate [periplasm] + H+ [periplasm] ⇌ D-Glucuronate [cytosol] + H+ [cytosol]

28. L-glutamate transport via proton symport, reversible (periplasm)
   L-Glutamate [periplasm] + H+ [periplasm] ⇌ L-Glutamate [cytosol] + H+ [cytosol]
   Genes: WP_034058534.1

29. Sn-Glycerol 3-phosphate transport via ABC system (periplasm), EC 3.6.3.20
   ATP [cytosol] + H2O [cytosol] + Glycerol 3-phosphate [periplasm] → ADP [cytosol] + Glycerol 3-phosphate [cytosol] + H+ [cytosol] + Phosphate [cytosol]

30. Glycerol transport via channel (periplasm)
   Glycerol [cytosol] ⇌ Glycerol [periplasm]
   Genes: none (spontaneous)

31. H2O transport via diffusion (periplasm)
   H2O [periplasm] ⇌ H2O [cytosol]
   Genes: WP_034062031.1 (can also be spontaneous)

32. Hexanoate transport via proton symport, reversible (periplasm)
   H+ [periplasm] + Hexanoate (n-C6:0) [periplasm] ⇌ H+ [cytosol] + Hexanoate (n-C6:0) [cytosol]

33. L-isoleucine reversible transport via proton symport (periplasm)
   H+ [periplasm] + L-Isoleucine [periplasm] ⇌ H+ [cytosol] + L-Isoleucine [cytosol]
   Genes: WP_034060722.1

34. Na+/myo-inositol symporter (periplasm)
   Myo-Inositol [periplasm] + Sodium [periplasm] → Myo-Inositol [cytosol] + Sodium [cytosol]
   Genes: WP_081979208.1

35. KDO(2)-lipid IV A transport via ABC system (periplasm)
   ATP [cytosol] + H2O [cytosol] + KDO(2)-lipid IV(A) [cytosol] → ADP [cytosol] + H+ [cytosol] + Phosphate [cytosol] + KDO(2)-lipid IV(A) [periplasm]
   Genes: WP_034059461.1

36. L-alanyl-L-glutamate transport in via proton symport (periplasm)
   L-alanine-L-glutamate [periplasm] + H+ [periplasm] → L-alanine-L-glutamate [cytosol] + H+ [cytosol]
   Genes: WP_034062348.1

37. L-leucine reversible transport via proton symport (periplasm)
   H+ [periplasm] + L-Leucine [periplasm] ⇌ H+ [cytosol] + L-Leucine [cytosol]
   Genes: WP_034060722.1

38. L-lysine transport out via proton antiport (cytoplasm to periplasm)
   L-Lysine [cytosol] + H+ [periplasm] → H+ [cytosol] + L-Lysine [periplasm]
   Genes: WP_034057621.1

39. Methanol reversible transport via diffusion (periplasm)
   Methanol [periplasm] ⇌ Methanol [cytosol]
   Genes: none (spontaneous)

40. Phosphatidate transport via ABC system (n-C18:1, periplasm)
   ATP [cytosol] + H2O [cytosol] + 1,2-dioctadec-11-enoyl-sn-glycerol 3-phosphate [cytosol] → ADP [cytosol] + H+ [cytosol] + Phosphate [cytosol] + 1,2-dioctadec-11-enoyl-sn-glycerol 3-phosphate [periplasm]
   Genes: WP_034057136.1 or WP_034059461.1

41. Phosphatidylethanolamine transport via ABC system (n-C12:0, periplasm)
   ATP [cytosol] + H2O [cytosol] + Phosphatidylethanolamine (didodecanoyl, n-C12:0) [cytosol] → ADP [cytosol] + H+ [cytosol] + Phosphate [cytosol] + Phosphatidylethanolamine (didodecanoyl, n-C12:0) [periplasm]
   Genes: WP_034057136.1 or WP_034057596.1 or WP_034059461.1

42. Phosphatidylethanolamine transport via ABC system (n-C14:0, periplasm)
   ATP [cytosol] + H2O [cytosol] + Phosphatidylethanolamine (ditetradecanoyl, n-C14:0) [cytosol] → ADP [cytosol] + H+ [cytosol] + Phosphate [cytosol] + Phosphatidylethanolamine (ditetradecanoyl, n-C14:0) [periplasm]
   Genes: WP_034057136.1 or WP_034059461.1

43. Phosphatidylethanolamine transport via ABC system (n-C14:1, periplasm)
   ATP [cytosol] + H2O [cytosol] + Phosphatidylethanolamine (ditetradec-7-enoyl, n-C14:1) [cytosol] → ADP [cytosol] + H+ [cytosol] + Phosphate [cytosol] + Phosphatidylethanolamine (ditetradec-7-enoyl, n-C14:1) [periplasm]
   Genes: WP_034057136.1 or WP_034059461.1

44. Phosphatidylethanolamine transport via ABC system (n-C16:0, periplasm)
   ATP [cytosol] + H2O [cytosol] + Phosphatidylethanolamine (dihexadecanoyl, n-C16:0) [cytosol] → ADP [cytosol] + H+ [cytosol] + Phosphate [cytosol] + Phosphatidylethanolamine (dihexadecanoyl, n-C16:0) [periplasm]
   Genes: WP_034057136.1 or WP_034057596.1 or WP_034059461.1

45. Phosphatidylethanolamine transport via ABC system (n-C18:0, periplasm)
   ATP [cytosol] + H2O [cytosol] + Phosphatidylethanolamine (dioctadecanoyl, n-C18:0) [cytosol] → ADP [cytosol] + H+ [cytosol] + Phosphate [cytosol] + Phosphatidylethanolamine (dioctadecanoyl, n-C18:0) [periplasm]
   Genes: WP_034057136.1 or WP_034057596.1 or WP_034059461.1

46. Phosphatidylethanolamine transport via ABC system (n-C18:1, periplasm)
   ATP [cytosol] + H2O [cytosol] + Phosphatidylethanolamine (dioctadec-11-enoyl, n-C18:1) [cytosol] → ADP [cytosol] + H+ [cytosol] + Phosphate [cytosol] + Phosphatidylethanolamine (dioctadec-11-enoyl, n-C18:1) [periplasm]
   Genes: WP_034057136.1 or WP_034057596.1 or WP_034059461.1

47. Phosphatidylglycerol transport via ABC system (n-C14:0, periplasm)
   ATP [cytosol] + H2O [cytosol] + Phosphatidylglycerol (ditetradecanoyl, n-C14:0) [cytosol] → ADP [cytosol] + H+ [cytosol] + Phosphate [cytosol] + Phosphatidylglycerol (ditetradecanoyl, n-C14:0) [periplasm]
   Genes: WP_034057136.1 or WP_034059461.1

48. Phosphatidylglycerol transport via ABC system (n-C14:1, periplasm)
   ATP [cytosol] + H2O [cytosol] + Phosphatidylglycerol (ditetradec-7-enoyl, n-C14:1) [cytosol] → ADP [cytosol] + H+ [cytosol] + Phosphate [cytosol] + Phosphatidylglycerol (ditetradec-7-enoyl, n-C14:1) [periplasm]
   Genes: WP_034057136.1 or WP_034059461.1

49. Phosphatidylglycerol transport via ABC system (n-C16:0, periplasm)
   ATP [cytosol] + H2O [cytosol] + Phosphatidylglycerol (dihexadecanoyl, n-C16:0) [cytosol] → ADP [cytosol] + H+ [cytosol] + Phosphate [cytosol] + Phosphatidylglycerol (dihexadecanoyl, n-C16:0) [periplasm]
   Genes: WP_034057136.1 or WP_034059461.1

50. Phosphatidylglycerol transport via ABC system (n-C16:1, periplasm)
   ATP [cytosol] + H2O [cytosol] + Phosphatidylglycerol (dihexadec-9-enoyl, n-C16:1) [cytosol] → ADP [cytosol] + H+ [cytosol] + Phosphate [cytosol] + Phosphatidylglycerol (dihexadec-9-enoyl, n-C16:1) [periplasm]
   Genes: WP_034057136.1 or WP_034059461.1

51. Phosphatidylglycerol transport via ABC system (n-C18:0, periplasm)
   ATP [cytosol] + H2O [cytosol] + Phosphatidylglycerol (dioctadecanoyl, n-C18:0) [cytosol] → ADP [cytosol] + H+ [cytosol] + Phosphate [cytosol] + Phosphatidylglycerol (dioctadecanoyl, n-C18:0) [periplasm]
   Genes: WP_034057136.1 or WP_034059461.1

52. Phosphatidylglycerol transport via ABC system (n-C18:1, periplasm)
   ATP [cytosol] + H2O [cytosol] + Phosphatidylglycerol (dioctadec-11-enoyl, n-C18:1) [cytosol] → ADP [cytosol] + H+ [cytosol] + Phosphate [cytosol] + Phosphatidylglycerol (dioctadec-11-enoyl, n-C18:1) [periplasm]
   Genes: WP_034057136.1 or WP_034059461.1

53. Phosphatidylglycerophosphate transport via ABC system (n-C16:1, periplasm)
   ATP [cytosol] + H2O [cytosol] + Phosphatidylglycerophosphate (dihexadec-9-enoyl, n-C16:1) [cytosol] → ADP [cytosol] + H+ [cytosol] + Phosphate [cytosol] + Phosphatidylglycerophosphate (dihexadec-9-enoyl, n-C16:1) [periplasm]
   Genes: WP_034057136.1 or WP_034057596.1 or WP_034059461.1

54. Protoheme transport via ABC system (periplasm), EC 3.6.3.41
   ATP [cytosol] + H2O [cytosol] + Protoheme [cytosol] → ADP [cytosol] + H+ [cytosol] + Phosphate [cytosol] + Protoheme [periplasm]
   Genes: WP_034057599.1 and WP_034057748.1 and WP_034061775.1

55. Inorganic diphosphatase (one proton translocation) (periplasm), EC 3.6.1.1
   H2O [cytosol] + Diphosphate [cytosol] → 2 Phosphate [cytosol] + H+ [periplasm]
   Genes: WP_034061372.1

56. Na+/Propionate symporter (periplasm)
   Sodium [periplasm] + Propionate (n-C3:0) [periplasm] → Sodium [cytosol] + Propionate (n-C3:0) [cytosol]
   Genes: WP_034057363.1

57. L-proline reversible transport via proton symport (periplasm)
   H+ [periplasm] + L-Proline [periplasm] ⇌ H+ [cytosol] + L-Proline [cytosol]

58. Na+/Proline-L symporter (periplasm)
   Sodium [periplasm] + L-Proline [periplasm] → Sodium [cytosol] + L-Proline [cytosol]
   Genes: WP_034057363.1

59. Salmochelin S4 transport via ABC system periplasm
   ATP [cytosol] + H2O [cytosol] + Salmochelin-S4 [cytosol] → ADP [cytosol] + H+ [cytosol] + Phosphate [cytosol] + Salmochelin-S4 [periplasm]
   Genes: WP_034058455.1

60. L-valine reversible transport via proton symport (periplasm)
   H+ [periplasm] + L-Valine [periplasm] ⇌ H+ [cytosol] + L-Valine [cytosol]
   Genes: WP_034060722.1

61. D-arabinose transport via proton symport (periplasm)
   H+ [periplasm] + D Arabinose [periplasm] → H+ [cytosol] + D Arabinose [cytosol]

62. D-arabinose transport via proton antiport (periplasm)
   H+ [periplasm] + D Arabinose [cytosol] → H+ [cytosol] + D Arabinose [periplasm]
   Genes: WP_081979158.1

63. Indole transport via proton symport, irreversible (periplasm)
   H+ [cytosol] + Indole [cytosol] → H+ [periplasm] + Indole [periplasm]
   Genes: WP_034058785.1 or WP_034060947.1

64. Indole transport via proton symport, reversible (periplasm)
   H+ [periplasm] + Indole [periplasm] ⇌ H+ [cytosol] + Indole [cytosol]

Genes: WP_034058534.1, WP_034058899.1, WP_081979158.1, WP_034061560.1, WP_034058455.1, WP_034062031.1, WP_034060722.1, WP_034058785.1, WP_034060947.1, WP_081979208.1, WP_034059461.1, WP_034062348.1, WP_034057621.1, WP_034057136.1, WP_034057596.1, WP_034057599.1, WP_034057748.1, WP_034061775.1, WP_034061372.1, WP_034057363.1